A KEGG organism pathway
Organism: Mycobacterium ulcerans (Prokaryotes > Bacteria > Actinomycetota > Mycobacterium)
Genes are placed on KEGG's reference pathway by orthology. The organism may not use every step.

## Reactions
  5-Aminopentanoate <=> 5-Oxopentanoate. 5-Aminopentanoate + 2-Oxoglutarate <=> 5-Oxopentanoate + L-Glutamate (R02274, EC 2.6.1.48). Catalysed by 4-aminobutyrate aminotransferase / (S)-3-amino-2-methylpropionate transaminase / 5-aminovalerate transaminase: gabT (MUL_1723).
  5-Oxopentanoate <=> Glutarate. 5-Oxopentanoate + NAD+ + H2O <=> Glutarate + NADH + H+ (R02401, EC 1.2.1.20). Catalysed by succinate-semialdehyde dehydrogenase / glutarate-semialdehyde dehydrogenase: gabD1 (MUL_1153), gabD2 (MUL_3190).
  Glutaryl-CoA => Crotonoyl-CoA. Glutaryl-CoA + Electron-transferring flavoprotein <=> Crotonoyl-CoA + Reduced electron-transferring flavoprotein + CO2 (R02488, EC 1.3.8.6). Catalysed by glutaryl-CoA dehydrogenase: fadE7 (MUL_2825).
  Crotonoyl-CoA => (S)-3-Hydroxybutanoyl-CoA. (S)-3-Hydroxybutanoyl-CoA <=> Crotonoyl-CoA + H2O (R03026, EC 4.2.1.17). Catalysed by enoyl-CoA hydratase: echA8 (MUL_0210), echA12 (MUL_1480), echA17 (MUL_1899); 3-hydroxyacyl-CoA dehydrogenase / enoyl-CoA hydratase / 3-hydroxybutyryl-CoA epimerase: fadB (MUL_0295).
  (S)-3-Hydroxybutanoyl-CoA <=> Acetoacetyl-CoA. (S)-3-Hydroxybutanoyl-CoA + NAD+ <=> Acetoacetyl-CoA + NADH + H+ (R01975, EC 1.1.1.35). Catalysed by 3-hydroxyacyl-CoA dehydrogenase / enoyl-CoA hydratase / 3-hydroxybutyryl-CoA epimerase: fadB.
  Acetoacetyl-CoA => Acetyl-CoA. 2 Acetyl-CoA <=> CoA + Acetoacetyl-CoA (R00238, EC 2.3.1.16, 2.3.1.9). Catalysed by acetyl-CoA C-acetyltransferase: MUL_4717, fadA4 (MUL_3938), fadA (MUL_0296), ltp3 (MUL_4082), fadA5 (MUL_4107), fadA2 (MUL_1167), fadA3 (MUL_0207), fadA6_1 (MUL_4119), MUL_3008.
  L-2-Aminoadipate 6-semialdehyde <=> L-2-Aminoadipate (R13037). Catalysed by L-aminoadipate-semialdehyde dehydrogenase: pcd (MUL_2647).
  Enzyme N6-(dihydrolipoyl)lysine => Enzyme N6-(lipoyl)lysine. Enzyme N6-(dihydrolipoyl)lysine + NAD+ <=> Enzyme N6-(lipoyl)lysine + NADH + H+ (R07618, EC 1.8.1.4). Catalysed by dihydrolipoyl dehydrogenase: lpd (MUL_2214).
  4-Trimethylammoniobutanal => 4-Trimethylammoniobutanoate. 4-Trimethylammoniobutanal + NAD+ + H2O <=> 4-Trimethylammoniobutanoate + NADH + H+ (R03283, EC 1.2.1.3). Catalysed by aldehyde dehydrogenase (NAD+): MUL_4760, MUL_1122, aldA (MUL_0477), aldA_1 (MUL_0939).

## Compounds on the reference map, across all species
Acetyl-CoA; 2-Oxoglutarate; Glycine; Succinate; L-Lysine; Thiamin diphosphate; Butanoyl-CoA; Acetoacetate; 2-Oxoadipate; Acetoacetyl-CoA; L-Pipecolate; 5-Aminopentanoate; N6-(L-1,3-Dicarboxypropyl)-L-lysine; (S)-2,3,4,5-Tetrahydropyridine-2-carboxylate; Carnitine; Glutarate; Glutaryl-CoA; D-Lysine; Crotonoyl-CoA; L-2-Aminoadipate; 5-Aminopentanamide; (R)-2-Hydroxyglutarate; (3S)-3,6-Diaminohexanoate; (S)-3-Hydroxybutanoyl-CoA; 4-Trimethylammoniobutanal; 4-Trimethylammoniobutanoate; (3S,5S)-3,5-Diaminohexanoate; Procollagen 5-hydroxy-L-lysine; (3S)-3-Hydroxy-N6,N6,N6-trimethyl-L-lysine; Cadaverine; Protein lysine; N6-Acetyl-L-lysine; 5-Acetamidopentanoate; (S)-2-Hydroxyglutarate; 6-Amino-2-oxohexanoate; 5-Oxopentanoate; 5-Phosphooxy-L-lysine; (S)-5-Amino-3-oxohexanoic acid; N6,N6,N6-Trimethyl-L-lysine; D-Lysopine; L-2-Aminoadipate 6-semialdehyde; Delta1-Piperideine-2-carboxylate; 5-(D-Galactosyloxy)-L-lysine-procollagen; (2R,5S)-2,5-Diaminohexanoate; L-3-Aminobutyryl-CoA; Protein N6-methyl-L-lysine; Protein N6,N6-dimethyl-L-lysine; Protein N6,N6,N6-trimethyl-L-lysine; 6-Acetamido-2-oxohexanoate; 2-Amino-5-oxohexanoate; [Dihydrolipoyllysine-residue succinyltransferase] S-glutaryldihydrolipoyllysine; 5-Aminopentanal; Enzyme N6-(lipoyl)lysine; Enzyme N6-(dihydrolipoyl)lysine; L-Hydroxylysine; 4-Carboxy-1-hydroxybutyryl-ThPP

Name of this pathway: Lysine degradation - Mycobacterium ulcerans
KEGG pathway mul00310
Class: Metabolism > Amino acid metabolism

## Related pathways
  Citrate cycle (TCA cycle); Lysine biosynthesis; Penicillin and cephalosporin biosynthesis; Biotin metabolism
